# Cytoskeleton organisation > actin and tubulin folding > Prefoldin co-chaperone complex > component PFD3

Organism: Digitaria exilis
Source: MapMan bin assignment (PLAZA 5.0)

Genes assigned to this bin (2):
- Dexi3A01G0032400
- Dexi3B01G0033960

Identifier: 20.3.2.3
Parent bin: Cytoskeleton organisation > actin and tubulin folding > Prefoldin co-chaperone complex
